Thiamine diphosphate biosynthesis in Paenibacillus nuruki

Class: Cofactor biosynthesis. Proteins placed by automatic annotation (unreviewed entries).

Sub-pathway: 4-methyl-5-(2-phosphoethyl)-thiazole from 5-(2-hydroxyethyl)-4-methylthiazole
Step 1 of 1: hydroxyethylthiazole kinase (EC 2.7.1.50). Genes: thiM (PTI45_02067, A0A1E3L3Y0), thiM (PTI45_00225, A0A1E3L9E2)
  5-(2-hydroxyethyl)-4-methylthiazole + ATP = 4-methyl-5-(2-phosphooxyethyl)-thiazole + ADP + H(+) [RHEA:24212]

Sub-pathway: thiamine phosphate from 4-amino-2-methyl-5-diphosphomethylpyrimidine and 4-methyl-5-(2-phosphoethyl)-thiazole
Step 1 of 1: thiamine phosphate synthase (EC 2.5.1.3). Genes: thiE (PTI45_02065, A0A1E3L6B6)
  2-(2-carboxy-4-methylthiazol-5-yl)ethyl phosphate + 4-amino-2-methyl-5-(diphosphooxymethyl)pyrimidine + 2 H(+) = thiamine phosphate + CO2 + diphosphate [RHEA:47848]
  2-[(2R,5Z)-2-carboxy-4-methylthiazol-5(2H)-ylidene]ethyl phosphate + 4-amino-2-methyl-5-(diphosphooxymethyl)pyrimidine + 2 H(+) = thiamine phosphate + CO2 + diphosphate [RHEA:47844]
  4-methyl-5-(2-phosphooxyethyl)-thiazole + 4-amino-2-methyl-5-(diphosphooxymethyl)pyrimidine + H(+) = thiamine phosphate + diphosphate [RHEA:22328]

Not placed at a step:
Member: glycine oxidase (EC 1.4.3.19). Genes: PTI45_00502 (A0A1E3L8D7)
  glycine + O2 + H2O = glyoxylate + H2O2 + NH4(+) [RHEA:11532]
Member: tRNA uracil 4-sulfurtransferase (EC 2.8.1.4). Genes: thiI (PTI45_03994, A0A1E3KYM8)
  [ThiI sulfur-carrier protein]-S-sulfanyl-L-cysteine + a uridine in tRNA + 2 reduced [2Fe-2S]-[ferredoxin] + ATP + H(+) = [ThiI sulfur-carrier protein]-L-cysteine + a 4-thiouridine in tRNA + 2 oxidized [2Fe-2S]-[ferredoxin] + AMP + diphosphate [RHEA:24176]
  [ThiS sulfur-carrier protein]-C-terminal Gly-Gly-AMP + S-sulfanyl-L-cysteinyl-[cysteine desulfurase] + AH2 = [ThiS sulfur-carrier protein]-C-terminal-Gly-aminoethanethioate + L-cysteinyl-[cysteine desulfurase] + A + AMP + 2 H(+) [RHEA:43340]
Member: thiazole synthase (EC 2.8.1.10). Genes: thiG (PTI45_00500, A0A1E3L8A6)
  [ThiS sulfur-carrier protein]-C-terminal-Gly-aminoethanethioate + 2-iminoacetate + 1-deoxy-D-xylulose 5-phosphate = [ThiS sulfur-carrier protein]-C-terminal Gly-Gly + 2-[(2R,5Z)-2-carboxy-4-methylthiazol-5(2H)-ylidene]ethyl phosphate + 2 H2O + H(+) [RHEA:26297]
Member: aminopyrimidine aminohydrolase (EC 3.5.99.2). Genes: tenA (PTI45_01081, A0A1E3L760)
  4-amino-5-aminomethyl-2-methylpyrimidine + H2O = 4-amino-5-hydroxymethyl-2-methylpyrimidine + NH4(+) [RHEA:31799]
  thiamine + H2O = 5-(2-hydroxyethyl)-4-methylthiazole + 4-amino-5-hydroxymethyl-2-methylpyrimidine + H(+) [RHEA:17509]
